DTTP biosynthesis in Streptococcus constellatus subsp. pharyngis SK1060 = CCUG 46377

Class: Pyrimidine metabolism. Proteins placed by automatic annotation (unreviewed entries).

Member: thymidylate synthase (EC 2.1.1.45). Genes: thyA (ANG5_1209, F9P6J9)
  dUMP + (6R)-5,10-methylene-5,6,7,8-tetrahydrofolate = 7,8-dihydrofolate + dTMP [RHEA:12104]
